Pathway: Streptomycin biosynthesis - Pragia fontium
KEGG pathway pfq00521
Organism: Pragia fontium (Prokaryotes > Bacteria > Enterobacteria > Pragia)
Derived from the reference map by orthology, which does not show that the pathway is active here.
Class: Metabolism > Biosynthesis of other secondary metabolites

[dTDP-L-Rha biosynthesis, Glc-1P => dTDP-L-Rha (module M00793, partly present)]
(1) D-Glucose 1-phosphate => dTDP-glucose. dTTP + D-Glucose 1-phosphate <=> Diphosphate + dTDP-glucose (R02328, EC 2.7.7.24). Catalysed by glucose-1-phosphate thymidylyltransferase: QQ39_17710.
(2) dTDP-glucose => dTDP-4-oxo-6-deoxy-D-glucose. dTDP-glucose <=> dTDP-4-oxo-6-deoxy-D-glucose + H2O (R06513, EC 4.2.1.46). Catalysed by dTDP-glucose 4,6-dehydratase: QQ39_17715.
(3) dTDP-4-oxo-6-deoxy-D-glucose => dTDP-4-dehydro-beta-L-rhamnose. Reaction R06514. No gene is listed for this step.
(4) dTDP-4-dehydro-beta-L-rhamnose => dTDP-L-rhamnose. Reaction R02777. No gene is listed for this step.

[Further reactions]
D-Glucose 1-phosphate <=> D-Glucose 6-phosphate (R08639, EC 5.4.2.2). Catalysed by phosphoglucomutase: QQ39_07205.
1D-myo-Inositol 3-phosphate => myo-Inositol. 1D-myo-Inositol 3-phosphate + H2O <=> myo-Inositol + Orthophosphate (R01187, EC 3.1.3.25). Catalysed by myo-inositol-1(or 4)-monophosphatase: QQ39_13695.
myo-Inositol => 2,4,6/3,5-Pentahydroxycyclohexanone. myo-Inositol + NAD+ <=> 2,4,6/3,5-Pentahydroxycyclohexanone + NADH + H+ (R01183, EC 1.1.1.18). Catalysed by myo-inositol 2-dehydrogenase / D-chiro-inositol 1-dehydrogenase: QQ39_01170.
